A KEGG organism pathway
Organism: Hafnia paralvei (Prokaryotes > Bacteria > Enterobacteria > Hafnia)
The steps and any description are KEGG's general ones. This genome's genes are matched to them by orthology.
Only part of this genome's gene assignments is listed here.

Reactions
  L-Aspartate => 4-Phospho-L-aspartate. ATP + L-Aspartate <=> ADP + 4-Phospho-L-aspartate (R00480, EC 2.7.2.4). Catalysed by aspartate kinase: AL518_03085; bifunctional aspartokinase / homoserine dehydrogenase 1: AL518_07995; bifunctional aspartokinase / homoserine dehydrogenase 2: metL (AL518_05260).
  Sulfate => Adenylyl sulfate. ATP + Sulfate <=> Diphosphate + Adenylyl sulfate (R00529, EC 2.7.7.4). Catalysed by sulfate adenylyltransferase subunit 1: AL518_08755; sulfate adenylyltransferase subunit 2: AL518_08750.
  Pyruvate + L-Aspartate 4-semialdehyde => (2S,4S)-4-Hydroxy-2,3,4,5-tetrahydrodipicolinate. L-Aspartate 4-semialdehyde + Pyruvate <=> (2S,4S)-4-Hydroxy-2,3,4,5-tetrahydrodipicolinate + H2O (R10147, EC 4.3.3.7). Catalysed by 4-hydroxy-tetrahydrodipicolinate synthase: AL518_10810.
  (2S,4S)-4-Hydroxy-2,3,4,5-tetrahydrodipicolinate => 2,3,4,5-Tetrahydrodipicolinate. 2,3,4,5-Tetrahydrodipicolinate + NAD+ + H2O <=> (2S,4S)-4-Hydroxy-2,3,4,5-tetrahydrodipicolinate + NADH + H+ (R04198, EC 1.17.1.8). Catalysed by 4-hydroxy-tetrahydrodipicolinate reductase: AL518_08165.
  (2S,4S)-4-Hydroxy-2,3,4,5-tetrahydrodipicolinate => 2,3,4,5-Tetrahydrodipicolinate. 2,3,4,5-Tetrahydrodipicolinate + NADP+ + H2O <=> (2S,4S)-4-Hydroxy-2,3,4,5-tetrahydrodipicolinate + NADPH + H+ (R04199, EC 1.17.1.8). Catalysed by 4-hydroxy-tetrahydrodipicolinate reductase: AL518_08165.
  Tabtoxinine-beta-lactam => N1-Acetyl-tabtoxinine-beta-lactam. Acetyl-CoA + Tabtoxinine-beta-lactam <=> CoA + N1-Acetyl-tabtoxinine-beta-lactam (R10893, EC 2.3.1.-). Catalysed by acetyltransferase: AL518_03410.

Other genes on the map
  asd (AL518_05815): aspartate-semialdehyde dehydrogenase [K00133; EC 1.2.1.11]

This pathway is Monobactam biosynthesis - Hafnia paralvei.
KEGG pathway hpar00261
Class: Metabolism > Biosynthesis of other secondary metabolites
